Organism: Cupriavidus alkaliphilus. Proteins placed by automatic annotation (unreviewed entries).

Sub-pathway: 5-phospho-alpha-D-ribose 1-diphosphate from D-ribose 5-phosphate (route I)
Step 1 of 1: ribose-phosphate diphosphokinase (EC 2.7.6.1). Genes: prs (FHX61_005633, A0A1C3U7Y4)
  D-ribose 5-phosphate + ATP = 5-phospho-alpha-D-ribose 1-diphosphate + AMP + H(+) [RHEA:15609]

Sub-pathway: 5-phospho-alpha-D-ribose 1-diphosphate from D-ribose 5-phosphate (route II)
Step 3 of 3: ribose 1,5-bisphosphate phosphokinase (EC 2.7.4.23). Genes: phnN (FHX61_004014, A0A7W4VD23)
  alpha-D-ribose 1,5-bisphosphate + ATP = 5-phospho-alpha-D-ribose 1-diphosphate + ADP [RHEA:20109]

Pathway: 5-phospho-alpha-D-ribose 1-diphosphate biosynthesis (metabolic intermediate biosynthesis) in Cupriavidus alkaliphilus.
